A KEGG organism pathway
Organism: Flavobacterium enshiense (Prokaryotes > Bacteria > Bacteroidota > Flavobacterium)
Projected from a reference pathway through KEGG orthologs, so not all of it need apply to this organism.

Reactions:
  Cyclohexane-1-carboxylate => trans-4-Hydroxycyclohexanecarboxylate. Cyclohexane-1-carboxylate + 2 Reduced ferredoxin + Oxygen + 2 H+ <=> trans-4-Hydroxycyclohexanecarboxylate + 2 Oxidized ferredoxin + H2O (R13327, EC 1.14.15.40). Catalysed by ferredoxin, 2Fe-2S: LZF87_04870.
  3-Oxoadipyl-CoA => Succinyl-CoA + Acetyl-CoA. Succinyl-CoA + Acetyl-CoA <=> CoA + 3-Oxoadipyl-CoA (R00829, EC 2.3.1.16, 2.3.1.174). Catalysed by acetyl-CoA acyltransferase: LZF87_08445; 3-oxoadipyl-CoA thiolase: pcaF (LZF87_00395).
  3-Hydroxypimeloyl-CoA => 3-Oxopimeloyl-CoA. 3-Hydroxypimeloyl-CoA + NAD+ <=> 3-Oxopimeloyl-CoA + NADH + H+ (R05305, EC 1.1.1.35). Catalysed by 3-hydroxyacyl-CoA dehydrogenase: LZF87_08450.
  3-Oxopimeloyl-CoA => Glutaryl-CoA. 3-Oxopimeloyl-CoA + CoA <=> Glutaryl-CoA + Acetyl-CoA (R05586, EC 2.3.1.16). Catalysed by acetyl-CoA acyltransferase: LZF87_08445.
  Glutaryl-CoA => Crotonoyl-CoA. Glutaryl-CoA + Electron-transferring flavoprotein <=> Crotonoyl-CoA + Reduced electron-transferring flavoprotein + CO2 (R02488, EC 1.3.8.6). Catalysed by glutaryl-CoA dehydrogenase: LZF87_04880.
  (S)-3-Hydroxybutanoyl-CoA => Acetoacetyl-CoA. (S)-3-Hydroxybutanoyl-CoA + NADP+ <=> Acetoacetyl-CoA + NADPH + H+ (R01976, EC 1.1.1.157). Catalysed by 3-hydroxybutyryl-CoA dehydrogenase: LZF87_00405, LZF87_12205.
  Acetoacetyl-CoA => Acetyl-CoA. 2 Acetyl-CoA <=> CoA + Acetoacetyl-CoA (R00238, EC 2.3.1.16, 2.3.1.9). Catalysed by acetyl-CoA C-acetyltransferase: LZF87_09705; acetyl-CoA acyltransferase: LZF87_08445.

This pathway is Benzoate degradation - Flavobacterium enshiense.
KEGG pathway feh00362
Class: Metabolism > Xenobiotics biodegradation and metabolism
